Regulon: MELO3C004148 targets
Species: Cucumis melo
Database: PlantRegMap
Method: promoter scan with the factor's binding motif, no further support

Genes with the motif in their promoter (870):
MELO3C022247, MELO3C002713, MELO3C026577, MELO3C017347, MELO3C014451, MELO3C004070, MELO3C015660, MELO3C022899, MELO3C021091, MELO3C016784, MELO3C019703, MELO3C006984, MELO3C012534, MELO3C012073, MELO3C016973, MELO3C024162, MELO3C020813, MELO3C025983, MELO3C007591, MELO3C002572, MELO3C020763, MELO3C026326, MELO3C022773, MELO3C009138, MELO3C006486,
MELO3C003716, MELO3C017095, MELO3C023021, MELO3C007655, MELO3C014202, MELO3C000221, MELO3C015041, MELO3C010933, MELO3C021558, MELO3C003731, MELO3C019215, MELO3C002674, MELO3C025892, MELO3C012251, MELO3C026545, MELO3C018354, MELO3C007731, MELO3C008684, MELO3C007673, MELO3C007768, MELO3C019094, MELO3C013627, MELO3C016813, MELO3C007774, MELO3C015196,
MELO3C004087, MELO3C024206, MELO3C025848, MELO3C015408, MELO3C018688, MELO3C005122, MELO3C010416, MELO3C015936, MELO3C012526, MELO3C004229, MELO3C017862, MELO3C015737, MELO3C007430, MELO3C015351, MELO3C015468, MELO3C005894, MELO3C014282, MELO3C009787, MELO3C020491, MELO3C015076, MELO3C023846, MELO3C015134, MELO3C004642, MELO3C024748, MELO3C009453,
MELO3C008566, MELO3C007447, MELO3C017970, MELO3C004040, MELO3C010404, MELO3C017606, MELO3C026936, MELO3C025466, MELO3C003824, MELO3C022029, MELO3C011009, MELO3C023706, MELO3C010506, MELO3C007330, MELO3C024943, MELO3C022849, MELO3C014009, MELO3C012001, MELO3C022030, MELO3C016995, MELO3C006622, MELO3C013030, MELO3C001390, MELO3C013082, MELO3C002145,
MELO3C007556, MELO3C022905, MELO3C013370, MELO3C003644, MELO3C027280, MELO3C020530, MELO3C013593, MELO3C016845, MELO3C006398, MELO3C008441, MELO3C004719, MELO3C006301, MELO3C009948, MELO3C008785, MELO3C006934, MELO3C002301, MELO3C008034, MELO3C027050, MELO3C013803, MELO3C006105, MELO3C018023, MELO3C008877, MELO3C021171, MELO3C022961, MELO3C017483,
MELO3C006308, MELO3C013494, MELO3C025233, MELO3C017722, MELO3C013885, MELO3C003220, MELO3C014085, MELO3C012274, MELO3C025165, MELO3C003344, MELO3C014952, MELO3C022347, MELO3C002551, MELO3C008095, MELO3C011680, MELO3C023769, MELO3C006755, MELO3C027008, MELO3C021067, MELO3C022903, MELO3C022654, MELO3C011501, MELO3C025723, MELO3C002716, MELO3C015111,
MELO3C008127, MELO3C007013, MELO3C006075, MELO3C018748, MELO3C016006, MELO3C003755, MELO3C006482, MELO3C008859, MELO3C023000, MELO3C015133, MELO3C009967, MELO3C020153, MELO3C009631, MELO3C021641, MELO3C004575, MELO3C015884, MELO3C020745, MELO3C005675, MELO3C016687, MELO3C026241, MELO3C009046, MELO3C007783, MELO3C010371, MELO3C002654, MELO3C016553,
MELO3C011549, MELO3C012010, MELO3C009997, MELO3C018811, MELO3C012968, MELO3C011909, MELO3C016045, MELO3C003811, MELO3C014353, MELO3C002154, MELO3C019750, MELO3C009430, MELO3C005040, MELO3C026640, MELO3C010713, MELO3C012084, MELO3C000510, MELO3C003684, MELO3C020087, MELO3C009377, MELO3C018379, MELO3C020597, MELO3C002855, MELO3C011826, MELO3C018300,
MELO3C009028, MELO3C006073, MELO3C018395, MELO3C004749, MELO3C026087, MELO3C006415, MELO3C016666, MELO3C023979, MELO3C004701, MELO3C003265, MELO3C027171, MELO3C019226, MELO3C022179, MELO3C018930, MELO3C009966, MELO3C017500, MELO3C021364, MELO3C010778, MELO3C015186, MELO3C012965, MELO3C013681, MELO3C025547, MELO3C016827, MELO3C007822, MELO3C013910,
MELO3C011133, MELO3C018436, MELO3C006029, MELO3C003083, MELO3C003819, MELO3C023333, MELO3C009282, MELO3C015207, MELO3C012167, MELO3C011995, MELO3C013453, MELO3C010919, MELO3C020246, MELO3C026776, MELO3C015816, MELO3C018128, MELO3C020930, MELO3C013958, MELO3C003706, MELO3C003517, MELO3C005166, MELO3C009390, MELO3C003562, MELO3C009323, MELO3C017946,
MELO3C019365, MELO3C010422, MELO3C008845, MELO3C011987, MELO3C018448, MELO3C011799, MELO3C009273, MELO3C008696, MELO3C021098, MELO3C004825, MELO3C005500, MELO3C012210, MELO3C016614, MELO3C015374, MELO3C016754, MELO3C021362, MELO3C023083, MELO3C011144, MELO3C003366, MELO3C005235, MELO3C003264, MELO3C012887, MELO3C026192, MELO3C012628, MELO3C006206,
MELO3C019746, MELO3C008246, MELO3C013302, MELO3C011073, MELO3C015595, MELO3C015030, MELO3C017501, MELO3C010474, MELO3C026171, MELO3C012906, MELO3C017840, MELO3C023672, MELO3C010305, MELO3C016063, MELO3C007397, MELO3C023540, MELO3C018795, MELO3C007385, MELO3C024079, MELO3C010118, MELO3C016889, MELO3C002320, MELO3C013714, MELO3C015114, MELO3C013184,
MELO3C003502, MELO3C025656, MELO3C025973, MELO3C023562, MELO3C006142, MELO3C025084, MELO3C005054, MELO3C005994, MELO3C005338, MELO3C027072, MELO3C006704, MELO3C021178, MELO3C003522, MELO3C010501, MELO3C006291, MELO3C024047, MELO3C023086, MELO3C016490, MELO3C000090, MELO3C009522, MELO3C018482, MELO3C026399, MELO3C023775, MELO3C003488, MELO3C016104,
MELO3C007802, MELO3C011621, MELO3C012512, MELO3C007248, MELO3C020698, MELO3C005437, MELO3C002388, MELO3C006872, MELO3C012052, MELO3C011701, MELO3C005180, MELO3C006505, MELO3C026000, MELO3C004814, MELO3C016375, MELO3C012527, MELO3C010938, MELO3C026564, MELO3C011775, MELO3C009960, MELO3C009823, MELO3C005626, MELO3C010318, MELO3C016401, MELO3C013523,
MELO3C021868, MELO3C022316, MELO3C025206, MELO3C005369, MELO3C026711, MELO3C026840, MELO3C019731, MELO3C009864, MELO3C002510, MELO3C024241, MELO3C012245, MELO3C022505, MELO3C018773, MELO3C005179, MELO3C017005, MELO3C007653, MELO3C018291, MELO3C002035, MELO3C022889, MELO3C003579, MELO3C016005, MELO3C015960, MELO3C019481, MELO3C001396, MELO3C023804,
MELO3C019983, MELO3C012189, MELO3C012136, MELO3C002007, MELO3C011865, MELO3C014509, MELO3C020560, MELO3C020767, MELO3C010944, MELO3C027379, MELO3C003476, MELO3C017950, MELO3C004316, MELO3C011573, MELO3C017327, MELO3C015174, MELO3C021705, MELO3C023058, MELO3C008773, MELO3C008236, MELO3C024346, MELO3C009108, MELO3C020114, MELO3C025705, MELO3C011200,
MELO3C007316, MELO3C010405, MELO3C019312, MELO3C006921, MELO3C013905, MELO3C020518, MELO3C015652, MELO3C021873, MELO3C005731, MELO3C001972, MELO3C021940, MELO3C019125, MELO3C003577, MELO3C012461, MELO3C005410, MELO3C004750, MELO3C012870, MELO3C015179, MELO3C021090, MELO3C003150, MELO3C021299, MELO3C008318, MELO3C015997, MELO3C016753, MELO3C010537,
MELO3C026548, MELO3C023056, MELO3C018299, MELO3C020286, MELO3C014665, MELO3C016181, MELO3C024101, MELO3C010937, MELO3C018812, MELO3C006285, MELO3C025358, MELO3C021242, MELO3C019809, MELO3C023879, MELO3C015398, MELO3C023598, MELO3C019567, MELO3C006344, MELO3C004565, MELO3C014743, MELO3C013780, MELO3C020963, MELO3C017680, MELO3C011819, MELO3C008358,
MELO3C026691, MELO3C005666, MELO3C011942, MELO3C007432, MELO3C010644, MELO3C025404, MELO3C026049, MELO3C025537, MELO3C010936, MELO3C025259, MELO3C010314, MELO3C014180, MELO3C020101, MELO3C009691, MELO3C016442, MELO3C003968, MELO3C008468, MELO3C020080, MELO3C004492, MELO3C006407, MELO3C009381, MELO3C023856, MELO3C022090, MELO3C005652, MELO3C024228,
MELO3C014676, MELO3C012620, MELO3C002670, MELO3C026543, MELO3C009149, MELO3C025608, MELO3C014330, MELO3C024271, MELO3C002036, MELO3C022327, MELO3C003426, MELO3C000249, MELO3C008429, MELO3C013338, MELO3C007643, MELO3C023528, MELO3C011350, MELO3C006476, MELO3C013455, MELO3C006237, MELO3C007294, MELO3C016007, MELO3C019123, MELO3C009127, MELO3C007753,
MELO3C006757, MELO3C010088, MELO3C012564, MELO3C005297, MELO3C007805, MELO3C018027, MELO3C014867, MELO3C012149, MELO3C023067, MELO3C002183, MELO3C011539, MELO3C003229, MELO3C013581, MELO3C018554, MELO3C009418, MELO3C017314, MELO3C024248, MELO3C024066, MELO3C017276, MELO3C004104, MELO3C009361, MELO3C025477, MELO3C010444, MELO3C024175, MELO3C021465,
MELO3C014024, MELO3C007164, MELO3C024117, MELO3C017808, MELO3C004657, MELO3C014209, MELO3C000425, MELO3C015566, MELO3C008817, MELO3C022977, MELO3C015556, MELO3C017014, MELO3C003637, MELO3C003489, MELO3C011143, MELO3C012646, MELO3C016004, MELO3C023434, MELO3C020975, MELO3C026199, MELO3C024820, MELO3C007423, MELO3C007652, MELO3C026598, MELO3C002573,
MELO3C005165, MELO3C015199, MELO3C019443, MELO3C026958, MELO3C017180, MELO3C017837, MELO3C004194, MELO3C009909, MELO3C012044, MELO3C009139, MELO3C007444, MELO3C018111, MELO3C013855, MELO3C006477, MELO3C022602, MELO3C023241, MELO3C024751, MELO3C003723, MELO3C018485, MELO3C010978, MELO3C002490, MELO3C025901, MELO3C008756, MELO3C027196, MELO3C026284,
MELO3C007073, MELO3C012045, MELO3C006993, MELO3C002151, MELO3C020007, MELO3C014499, MELO3C026252, MELO3C024377, MELO3C003879, MELO3C014421, MELO3C003036, MELO3C010407, MELO3C010401, MELO3C015825, MELO3C012284, MELO3C017749, MELO3C005882, MELO3C015924, MELO3C003024, MELO3C010177, MELO3C004025, MELO3C019913, MELO3C020941, MELO3C025771, MELO3C019985,
MELO3C005290, MELO3C002868, MELO3C024341, MELO3C020037, MELO3C010812, MELO3C022765, MELO3C007651, MELO3C007801, MELO3C008080, MELO3C014489, MELO3C022629, MELO3C015026, MELO3C023564, MELO3C003965, MELO3C004846, MELO3C007956, MELO3C007668, MELO3C022231, MELO3C023717, MELO3C016536, MELO3C023827, MELO3C014485, MELO3C007207, MELO3C026784, MELO3C018778,
MELO3C020222, MELO3C007427, MELO3C012493, MELO3C009920, MELO3C014596, MELO3C021367, MELO3C004663, MELO3C013921, MELO3C003359, MELO3C023245, MELO3C015045, MELO3C011482, MELO3C021952, MELO3C008233, MELO3C013811, MELO3C020279, MELO3C019274, MELO3C005955, MELO3C006333, MELO3C026536, MELO3C006068, MELO3C018726, MELO3C015535, MELO3C002322, MELO3C005471,
MELO3C016438, MELO3C009249, MELO3C023692, MELO3C006059, MELO3C003027, MELO3C005674, MELO3C026862, MELO3C002334, MELO3C024239, MELO3C000604, MELO3C003098, MELO3C024711, MELO3C019469, MELO3C017651, MELO3C023294, MELO3C023828, MELO3C003332, MELO3C020953, MELO3C018720, MELO3C018369, MELO3C017256, MELO3C007749, MELO3C020357, MELO3C004718, MELO3C025252,
MELO3C009771, MELO3C007742, MELO3C006544, MELO3C007732, MELO3C027403, MELO3C025729, MELO3C006120, MELO3C019396, MELO3C025122, MELO3C025514, MELO3C025164, MELO3C020614, MELO3C024085, MELO3C002744, MELO3C007924, MELO3C005663, MELO3C014767, MELO3C023390, MELO3C004380, MELO3C005588, MELO3C009455, MELO3C023399, MELO3C006490, MELO3C011563, MELO3C006547,
MELO3C015378, MELO3C019761, MELO3C008346, MELO3C019501, MELO3C019138, MELO3C010623, MELO3C004862, MELO3C020341, MELO3C006338, MELO3C007507, MELO3C011961, MELO3C016012, MELO3C010614, MELO3C025484, MELO3C023869, MELO3C017569, MELO3C023408, MELO3C020027, MELO3C005956, MELO3C003726, MELO3C014195, MELO3C014924, MELO3C014401, MELO3C011299, MELO3C007886,
MELO3C022273, MELO3C019506, MELO3C007309, MELO3C009431, MELO3C000646, MELO3C020757, MELO3C024342, MELO3C021486, MELO3C002669, MELO3C010050, MELO3C008044, MELO3C006086, MELO3C010664, MELO3C017312, MELO3C024792, MELO3C011910, MELO3C006432, MELO3C026264, MELO3C005591, MELO3C011945, MELO3C015551, MELO3C003133, MELO3C012866, MELO3C023112, MELO3C017523,
MELO3C026493, MELO3C017195, MELO3C020474, MELO3C007555, MELO3C014717, MELO3C013990, MELO3C008215, MELO3C013499, MELO3C025201, MELO3C003629, MELO3C002956, MELO3C006715, MELO3C022799, MELO3C022804, MELO3C024982, MELO3C013366, MELO3C007047, MELO3C025323, MELO3C018740, MELO3C002780, MELO3C014304, MELO3C018043, MELO3C024691, MELO3C011174, MELO3C002660,
MELO3C016743, MELO3C018893, MELO3C027318, MELO3C017230, MELO3C002147, MELO3C017097, MELO3C017166, MELO3C013384, MELO3C004081, MELO3C015763, MELO3C021292, MELO3C006225, MELO3C012293, MELO3C024055, MELO3C014536, MELO3C012665, MELO3C012797, MELO3C020229, MELO3C022614, MELO3C012292, MELO3C026321, MELO3C022356, MELO3C017588, MELO3C014831, MELO3C011868,
MELO3C005914, MELO3C004442, MELO3C007197, MELO3C013458, MELO3C011087, MELO3C011729, MELO3C025023, MELO3C015946, MELO3C011834, MELO3C023632, MELO3C011160, MELO3C012285, MELO3C003479, MELO3C007559, MELO3C011284, MELO3C011422, MELO3C019377, MELO3C017901, MELO3C012252, MELO3C011990, MELO3C017136, MELO3C004556, MELO3C004055, MELO3C015326, MELO3C002306,
MELO3C008296, MELO3C006941, MELO3C027144, MELO3C013353, MELO3C025599, MELO3C000011, MELO3C018956, MELO3C010860, MELO3C022372, MELO3C007184, MELO3C025890, MELO3C009000, MELO3C020894, MELO3C011317, MELO3C023244, MELO3C002018, MELO3C025526, MELO3C008214, MELO3C012078, MELO3C020765, MELO3C020174, MELO3C012803, MELO3C016795, MELO3C015496, MELO3C003746,
MELO3C005109, MELO3C003327, MELO3C020262, MELO3C021603, MELO3C002060, MELO3C007409, MELO3C003653, MELO3C022031, MELO3C003324, MELO3C012021, MELO3C025532, MELO3C013375, MELO3C006196, MELO3C015588, MELO3C020190, MELO3C020840, MELO3C025803, MELO3C026460, MELO3C016718, MELO3C000278
